Thiamine diphosphate biosynthesis in Lentzea fradiae

Class: Cofactor biosynthesis. Proteins placed by automatic annotation (unreviewed entries).

Sub-pathway: 4-amino-2-methyl-5-diphosphomethylpyrimidine from 5-amino-1-(5-phospho-D-ribosyl)imidazole
Step 2 of 3: hydroxymethylpyrimidine kinase (EC 2.7.1.49); phosphooxymethylpyrimidine kinase (EC 2.7.4.7). Genes: SAMN05216553_114102 (A0A1G7YR45)
  4-amino-5-hydroxymethyl-2-methylpyrimidine + ATP = 4-amino-2-methyl-5-(phosphooxymethyl)pyrimidine + ADP + H(+) [RHEA:23096]
  4-amino-2-methyl-5-(phosphooxymethyl)pyrimidine + ATP = 4-amino-2-methyl-5-(diphosphooxymethyl)pyrimidine + ADP [RHEA:19893]

Sub-pathway: thiamine phosphate from 4-amino-2-methyl-5-diphosphomethylpyrimidine and 4-methyl-5-(2-phosphoethyl)-thiazole
Step 1 of 1: thiamine phosphate synthase (EC 2.5.1.3). Genes: thiE (SAMN05216553_11494, A0A1G7YR01)
  2-(2-carboxy-4-methylthiazol-5-yl)ethyl phosphate + 4-amino-2-methyl-5-(diphosphooxymethyl)pyrimidine + 2 H(+) = thiamine phosphate + CO2 + diphosphate [RHEA:47848]
  2-[(2R,5Z)-2-carboxy-4-methylthiazol-5(2H)-ylidene]ethyl phosphate + 4-amino-2-methyl-5-(diphosphooxymethyl)pyrimidine + 2 H(+) = thiamine phosphate + CO2 + diphosphate [RHEA:47844]
  4-methyl-5-(2-phosphooxyethyl)-thiazole + 4-amino-2-methyl-5-(diphosphooxymethyl)pyrimidine + H(+) = thiamine phosphate + diphosphate [RHEA:22328]

Sub-pathway: thiamine diphosphate from thiamine phosphate
Step 1 of 1: thiamine-phosphate kinase (EC 2.7.4.16). Genes: thiL (SAMN05216553_107335, A0A1G7TL54)
  thiamine phosphate + ATP = thiamine diphosphate + ADP [RHEA:15913]

Not placed at a step:
Member: phosphomethylpyrimidine synthase (EC 4.1.99.17). Genes: thiC (SAMN05216553_114103, A0A1G7YS83)
  5-amino-1-(5-phospho-beta-D-ribosyl)imidazole + S-adenosyl-L-methionine = 4-amino-2-methyl-5-(phosphooxymethyl)pyrimidine + CO + 5'-deoxyadenosine + formate + L-methionine + 3 H(+) [RHEA:24840]
Member: thiazole synthase (EC 2.8.1.10). Genes: thiG (SAMN05216553_11498, A0A1G7YQV3)
  [ThiS sulfur-carrier protein]-C-terminal-Gly-aminoethanethioate + 2-iminoacetate + 1-deoxy-D-xylulose 5-phosphate = [ThiS sulfur-carrier protein]-C-terminal Gly-Gly + 2-[(2R,5Z)-2-carboxy-4-methylthiazol-5(2H)-ylidene]ethyl phosphate + 2 H2O + H(+) [RHEA:26297]
